A KEGG organism pathway
Organism: Marinilongibacter aquaticus (Prokaryotes > Bacteria > Bacteroidota > Marinilongibacter)
Genes are placed on KEGG's reference pathway by orthology. The organism may not use every step.
Only part of this genome's gene assignments is listed here.

## Reaction sequence 1 (genes listed for only part of it)
1) L-Aspartate => 4-Phospho-L-aspartate. ATP + L-Aspartate <=> ADP + 4-Phospho-L-aspartate (R00480, EC 2.7.2.4). Catalysed by aspartate kinase: LAG90_11460; bifunctional aspartokinase / homoserine dehydrogenase 1: thrA (LAG90_17470).
2) 4-Phospho-L-aspartate => L-Aspartate 4-semialdehyde. L-Aspartate 4-semialdehyde + Orthophosphate + NADP+ <=> 4-Phospho-L-aspartate + NADPH + H+ (R02291, EC 1.2.1.11). Catalysed by aspartate-semialdehyde dehydrogenase: LAG90_11610.
3) L-Aspartate 4-semialdehyde => (2S,4S)-4-Hydroxy-2,3,4,5-tetrahydrodipicolinate. L-Aspartate 4-semialdehyde + Pyruvate <=> (2S,4S)-4-Hydroxy-2,3,4,5-tetrahydrodipicolinate + H2O (R10147, EC 4.3.3.7). Catalysed by 4-hydroxy-tetrahydrodipicolinate synthase: dapA (LAG90_17455).
4) (2S,4S)-4-Hydroxy-2,3,4,5-tetrahydrodipicolinate => 2,3,4,5-Tetrahydrodipicolinate. 2,3,4,5-Tetrahydrodipicolinate + NAD+ + H2O <=> (2S,4S)-4-Hydroxy-2,3,4,5-tetrahydrodipicolinate + NADH + H+ (R04198, EC 1.17.1.8). Catalysed by 4-hydroxy-tetrahydrodipicolinate reductase: dapB (LAG90_01530). Alternatively: 2,3,4,5-Tetrahydrodipicolinate + NADP+ + H2O <=> (2S,4S)-4-Hydroxy-2,3,4,5-tetrahydrodipicolinate + NADPH + H+ (R04199, EC 1.17.1.8). Catalysed by 4-hydroxy-tetrahydrodipicolinate reductase: dapB.
5) 2,3,4,5-Tetrahydrodipicolinate => N-Succinyl-2-L-amino-6-oxoheptanedioate. Reaction R04365.
6) N-Succinyl-2-L-amino-6-oxoheptanedioate <=> N-Succinyl-LL-2,6-diaminoheptanedioate. N-Succinyl-LL-2,6-diaminoheptanedioate + 2-Oxoglutarate <=> N-Succinyl-2-L-amino-6-oxoheptanedioate + L-Glutamate (R04475, EC 2.6.1.17). Catalysed by acetylornithine/N-succinyldiaminopimelate aminotransferase: LAG90_12695.
7) N-Succinyl-LL-2,6-diaminoheptanedioate => LL-2,6-Diaminoheptanedioate. Reaction R02734.
8) LL-2,6-Diaminoheptanedioate <=> meso-2,6-Diaminoheptanedioate (R02735, EC 5.1.1.7). Catalysed by diaminopimelate epimerase: dapF (LAG90_07795).
9) meso-2,6-Diaminoheptanedioate => L-Lysine. Reaction R00451.

## Further reactions
* UDP-N-acetylmuramoyl-L-alanyl-gamma-D-glutamyl-meso-2,6-diaminopimelate => UDP-N-acetylmuramoyl-L-alanyl-D-glutamyl-6-carboxy-L-lysyl-D-alanyl-D-alanine. ATP + UDP-N-acetylmuramoyl-L-alanyl-gamma-D-glutamyl-meso-2,6-diaminopimelate + D-Alanyl-D-alanine <=> ADP + Orthophosphate + UDP-N-acetylmuramoyl-L-alanyl-D-glutamyl-6-carboxy-L-lysyl-D-alanyl-D-alanine (R04617, EC 6.3.2.10). Catalysed by UDP-N-acetylmuramoyl-tripeptide--D-alanyl-D-alanine ligase: LAG90_13140.
* L-Homoserine <=> L-Aspartate 4-semialdehyde. L-Homoserine + NAD+ <=> L-Aspartate 4-semialdehyde + NADH + H+ (R01773, EC 1.1.1.3). Catalysed by bifunctional aspartokinase / homoserine dehydrogenase 1: thrA.
* L-Homoserine <=> L-Aspartate 4-semialdehyde. L-Homoserine + NADP+ <=> L-Aspartate 4-semialdehyde + NADPH + H+ (R01775, EC 1.1.1.3). Catalysed by bifunctional aspartokinase / homoserine dehydrogenase 1: thrA.

This pathway is Lysine biosynthesis - Marinilongibacter aquaticus.
KEGG pathway maqa00300
Class: Metabolism > Amino acid metabolism
